Organism: Kangiella koreensis DSM 16069. Proteins placed by automatic annotation (unreviewed entries).

Other members. Genes: efp (Kkor_2001, C7R6I3)

Pathway: polypeptide chain elongation (protein biosynthesis) in Kangiella koreensis DSM 16069.
